Isomerases: racemases and epimerases (EC 5.1) in the metabolic network rhea_KORVE of Koribacter versatilis (strain Ellin345)

- glutamate racemase: D-glutamate <=> L-glutamate [generic compartment 1]. Genes: Acid345_2509. EC 5.1.1.3
